Pentose phosphate pathway in Ruminococcus bromii ATCC 27255
Subsystem of AGORA2 Ruminococcus bromii ATCC 27255, a genome-scale metabolic model of Ruminococcus bromii ATCC 27255, version 2.01. It holds 8 reactions and 8 genes.

- ATP + alpha-D-Ribose 5-phosphate <=> AMP + H+ + 5-Phospho-alpha-D-ribose 1-diphosphate in the cytosol. Phosphoribosylpyrophosphate Synthetase (EC 2.7.6.1), encoded by RBATCC27255_RS09480.
- alpha-D-Ribose 5-phosphate <=> D-ribulose 5-phosphate(2-) in the cytosol. Ribose-5-Phosphate Isomerase (EC 5.3.1.6), encoded by RBATCC27255_RS01875.
- D-ribulose 5-phosphate(2-) <=> D-xylulose 5-phosphate(2-) in the cytosol. Ribulose 5-Phosphate 3-Epimerase (EC 5.1.3.1), encoded by RBATCC27255_RS08990.
- alpha-D-Ribose 5-phosphate + D-xylulose 5-phosphate(2-) <=> Glyceraldehyde 3-phosphate + Sedoheptulose 7-phosphate in the cytosol. Transketolase (EC 2.2.1.1), encoded by RBATCC27255_RS04365 or RBATCC27255_RS04360.
- Glyceraldehyde 3-phosphate + Sedoheptulose 7-phosphate <=> D-Erythrose 4-phosphate + D-Fructose 6-phosphate in the cytosol. Transaldolase (EC 2.2.1.2), no gene assigned.
- Sedoheptulose 1,7-bisphosphate <=> Dihydroxyacetone phosphate + D-Erythrose 4-phosphate in the cytosol. Sedoheptulose 1,7-bisphosphate D-glyceraldehyde-3-phosphate-lyase (EC 4.1.2.13), encoded by RBATCC27255_RS05550.
- D-Erythrose 4-phosphate + D-xylulose 5-phosphate(2-) <=> D-Fructose 6-phosphate + Glyceraldehyde 3-phosphate in the cytosol. Transketolase (EC 2.2.1.1), encoded by RBATCC27255_RS04365 or RBATCC27255_RS04360.
- ATP + Sedoheptulose 7-phosphate => ADP + H+ + Sedoheptulose 1,7-bisphosphate in the cytosol. ATPSedoheptulose 7-phosphate 1-phosphotransferase (EC 2.7.1.11), encoded by RBATCC27255_RS09120 or RBATCC27255_RS01620.